Fatty acid degradation - Pseudoblastomonas marina
KEGG pathway bmaa00071
Organism: Pseudoblastomonas marina (Prokaryotes > Bacteria > Alphaproteobacteria > Pseudoblastomonas)
Genes are placed on KEGG's reference pathway by orthology. The organism may not use every step.
Class: Metabolism > Lipid metabolism

[beta-Oxidation (module M00087, partly present)]
1. Palmitoyl-CoA => trans-Hexadec-2-enoyl-CoA. Palmitoyl-CoA + FAD <=> trans-Hexadec-2-enoyl-CoA + FADH2 (R01279, EC 1.3.8.7, 1.3.8.8). Catalysed by acyl-CoA dehydrogenase: T8S45_00180, T8S45_12975, T8S45_13970; long-chain-acyl-CoA dehydrogenase: T8S45_11745.
2. trans-Hexadec-2-enoyl-CoA <=> (S)-3-Hydroxyhexadecanoyl-CoA. (S)-3-Hydroxyhexadecanoyl-CoA <=> trans-Hexadec-2-enoyl-CoA + H2O (R04738, EC 4.2.1.17). Catalysed by enoyl-CoA hydratase: T8S45_06805.
3. (S)-3-Hydroxyhexadecanoyl-CoA <=> 3-Oxopalmitoyl-CoA. Reaction R04737. No gene is listed for this step.
4. 3-Oxopalmitoyl-CoA <=> Tetradecanoyl-CoA + Acetyl-CoA. Tetradecanoyl-CoA + Acetyl-CoA <=> CoA + 3-Oxopalmitoyl-CoA (R03991, EC 2.3.1.16). Catalysed by acetyl-CoA acyltransferase: T8S45_08295, T8S45_12645.
5. Tetradecanoyl-CoA => trans-Tetradec-2-enoyl-CoA. Tetradecanoyl-CoA + FAD <=> trans-Tetradec-2-enoyl-CoA + FADH2 (R03990, EC 1.3.8.7, 1.3.8.8). Catalysed by acyl-CoA dehydrogenase: T8S45_00180, T8S45_12975, T8S45_13970; long-chain-acyl-CoA dehydrogenase: T8S45_11745.
6. trans-Tetradec-2-enoyl-CoA <=> (S)-3-Hydroxytetradecanoyl-CoA. (S)-3-Hydroxytetradecanoyl-CoA <=> trans-Tetradec-2-enoyl-CoA + H2O (R04740, EC 4.2.1.17). Catalysed by enoyl-CoA hydratase: T8S45_06805.
7. (S)-3-Hydroxytetradecanoyl-CoA <=> 3-Oxotetradecanoyl-CoA. Reaction R04739. No gene is listed for this step.
8. 3-Oxotetradecanoyl-CoA <=> Lauroyl-CoA + Acetyl-CoA. Lauroyl-CoA + Acetyl-CoA <=> CoA + 3-Oxotetradecanoyl-CoA (R03858, EC 2.3.1.16). Catalysed by acetyl-CoA acyltransferase: T8S45_08295, T8S45_12645.
9. Lauroyl-CoA => 2-trans-Dodecenoyl-CoA. Lauroyl-CoA + FAD <=> 2-trans-Dodecenoyl-CoA + FADH2 (R03857, EC 1.3.8.7, 1.3.8.8). Catalysed by acyl-CoA dehydrogenase: T8S45_00180, T8S45_12975, T8S45_13970; long-chain-acyl-CoA dehydrogenase: T8S45_11745.
10. 2-trans-Dodecenoyl-CoA <=> (S)-3-Hydroxydodecanoyl-CoA. (S)-3-Hydroxydodecanoyl-CoA <=> 2-trans-Dodecenoyl-CoA + H2O (R04170, EC 4.2.1.17). Catalysed by enoyl-CoA hydratase: T8S45_06805.
11. (S)-3-Hydroxydodecanoyl-CoA <=> 3-Oxododecanoyl-CoA. Reaction R04741. No gene is listed for this step.
12. 3-Oxododecanoyl-CoA <=> Decanoyl-CoA + Acetyl-CoA. Decanoyl-CoA + Acetyl-CoA <=> CoA + 3-Oxododecanoyl-CoA (R04742, EC 2.3.1.16). Catalysed by acetyl-CoA acyltransferase: T8S45_08295, T8S45_12645.
13. Decanoyl-CoA => trans-Dec-2-enoyl-CoA. Decanoyl-CoA + FAD <=> trans-Dec-2-enoyl-CoA + FADH2 (R04754, EC 1.3.8.7, 1.3.8.8). Catalysed by acyl-CoA dehydrogenase: T8S45_00180, T8S45_12975, T8S45_13970; long-chain-acyl-CoA dehydrogenase: T8S45_11745.
14. trans-Dec-2-enoyl-CoA <=> (S)-Hydroxydecanoyl-CoA. (S)-Hydroxydecanoyl-CoA <=> trans-Dec-2-enoyl-CoA + H2O (R04744, EC 4.2.1.17). Catalysed by enoyl-CoA hydratase: T8S45_06805.
15. (S)-Hydroxydecanoyl-CoA <=> 3-Oxodecanoyl-CoA. Reaction R04743. No gene is listed for this step.
16. 3-Oxodecanoyl-CoA <=> Octanoyl-CoA + Acetyl-CoA. Octanoyl-CoA + Acetyl-CoA <=> CoA + 3-Oxodecanoyl-CoA (R03778, EC 2.3.1.16). Catalysed by acetyl-CoA acyltransferase: T8S45_08295, T8S45_12645.
17. Octanoyl-CoA => trans-Oct-2-enoyl-CoA. Octanoyl-CoA + FAD <=> trans-Oct-2-enoyl-CoA + FADH2 (R03777, EC 1.3.8.7, 1.3.8.8). Catalysed by acyl-CoA dehydrogenase: T8S45_00180, T8S45_12975, T8S45_13970; long-chain-acyl-CoA dehydrogenase: T8S45_11745.
18. trans-Oct-2-enoyl-CoA <=> (S)-3-Hydroxyoctanoyl-CoA. (S)-3-Hydroxyoctanoyl-CoA <=> trans-Oct-2-enoyl-CoA + H2O (R04746, EC 4.2.1.17). Catalysed by enoyl-CoA hydratase: T8S45_06805.
19. (S)-3-Hydroxyoctanoyl-CoA <=> 3-Oxooctanoyl-CoA. Reaction R04745. No gene is listed for this step.
20. 3-Oxooctanoyl-CoA <=> Hexanoyl-CoA + Acetyl-CoA. Hexanoyl-CoA + Acetyl-CoA <=> CoA + 3-Oxooctanoyl-CoA (R04747, EC 2.3.1.16). Catalysed by acetyl-CoA acyltransferase: T8S45_08295, T8S45_12645.
21. Hexanoyl-CoA => trans-Hex-2-enoyl-CoA. Hexanoyl-CoA + FAD <=> trans-Hex-2-enoyl-CoA + FADH2 (R04751, EC 1.3.8.7, 1.3.8.8). Catalysed by acyl-CoA dehydrogenase: T8S45_00180, T8S45_12975, T8S45_13970; long-chain-acyl-CoA dehydrogenase: T8S45_11745.
22. trans-Hex-2-enoyl-CoA <=> (S)-Hydroxyhexanoyl-CoA. (S)-Hydroxyhexanoyl-CoA <=> trans-Hex-2-enoyl-CoA + H2O (R04749, EC 4.2.1.17). Catalysed by enoyl-CoA hydratase: T8S45_06805.
23. (S)-Hydroxyhexanoyl-CoA <=> 3-Oxohexanoyl-CoA. Reaction R04748. No gene is listed for this step.
24. 3-Oxohexanoyl-CoA <=> Butanoyl-CoA + Acetyl-CoA. Acetyl-CoA + Butanoyl-CoA <=> CoA + 3-Oxohexanoyl-CoA (R01177, EC 2.3.1.16, 2.3.1.9). Catalysed by acetyl-CoA C-acetyltransferase: T8S45_04385, T8S45_12495; acetyl-CoA acyltransferase: T8S45_08295, T8S45_12645.
25. Butanoyl-CoA => Crotonoyl-CoA. Butanoyl-CoA + FAD <=> FADH2 + Crotonoyl-CoA (R01175, EC 1.3.8.7). Catalysed by acyl-CoA dehydrogenase: T8S45_00180, T8S45_12975, T8S45_13970.
26. Crotonoyl-CoA <=> (S)-3-Hydroxybutanoyl-CoA. (S)-3-Hydroxybutanoyl-CoA <=> Crotonoyl-CoA + H2O (R03026, EC 4.2.1.17). Catalysed by enoyl-CoA hydratase: T8S45_06805.
27. (S)-3-Hydroxybutanoyl-CoA <=> Acetoacetyl-CoA. Reaction R01975. No gene is listed for this step.
28. Acetoacetyl-CoA <=> Acetyl-CoA. 2 Acetyl-CoA <=> CoA + Acetoacetyl-CoA (R00238, EC 2.3.1.16, 2.3.1.9). Catalysed by acetyl-CoA C-acetyltransferase: T8S45_04385, T8S45_12495; acetyl-CoA acyltransferase: T8S45_08295, T8S45_12645.

[Further reactions]
* Hexadecanoic acid <=> Palmitoyl-CoA. ATP + Hexadecanoic acid + CoA <=> AMP + Palmitoyl-CoA + Diphosphate (R01280, EC 6.2.1.3). Catalysed by long-chain-fatty-acid---CoA ligase: T8S45_11615, T8S45_11980.
* Primary alcohol <=> Aldehyde. Primary alcohol + NAD+ <=> Aldehyde + NADH + H+ (R00623, EC 1.1.1.1). Catalysed by S-(hydroxymethyl)glutathione dehydrogenase / alcohol dehydrogenase: T8S45_09835, T8S45_13950.
* Oxidized rubredoxin => Reduced rubredoxin. 2 Reduced rubredoxin + NAD+ + H+ <=> 2 Oxidized rubredoxin + NADH (R02000, EC 1.18.1.3). Catalysed by 3-phenylpropionate/trans-cinnamate dioxygenase ferredoxin reductase component: T8S45_12860.

[Modules complete in this genome]
* beta-Oxidation, acyl-CoA synthesis (M00086)
